Organism: Citrus clementina
Source: MapMan bin assignment (PLAZA 5.0)

Genes assigned to this bin (1):
- LOC18055936 (26S proteasome regulatory subunit RPN13)

MapMan bin: Protein homeostasis > ubiquitin-proteasome system > 26S proteasome > 19S regulatory particle > non-ATPase components > regulatory component RPN13
Identifier: 19.2.5.2.2.12
Parent bin: Protein homeostasis > ubiquitin-proteasome system > 26S proteasome > 19S regulatory particle > non-ATPase components
